Organism: Labedaea rhizosphaerae. Proteins placed by automatic annotation (unreviewed entries).

Member: D-glycero-beta-D-manno-heptose-7-phosphate kinase (EC 2.7.1.167); D-glycero-beta-D-manno-heptose 1-phosphate adenylyltransferase (EC 2.7.7.70). Genes: hldE (EV186_104450, A0A4R6S967)
  D-glycero-beta-D-manno-heptose 7-phosphate + ATP = D-glycero-beta-D-manno-heptose 1,7-bisphosphate + ADP + H(+) [RHEA:27473]
  D-glycero-beta-D-manno-heptose 1-phosphate + ATP + H(+) = ADP-D-glycero-beta-D-manno-heptose + diphosphate [RHEA:27465]

Pathway: LPS core biosynthesis (bacterial outer membrane biogenesis) in Labedaea rhizosphaerae.
